XMP biosynthesis via salvage pathway in Lentilactobacillus farraginis DSM 18382 = JCM 14108

Class: Purine metabolism. Proteins placed by automatic annotation (unreviewed entries).

Sub-pathway: XMP from xanthine
Step 1 of 1: xanthine phosphoribosyltransferase (EC 2.4.2.22). Genes: xpt (FD41_GL002585, A0A0R1VVX1)
  XMP + diphosphate = xanthine + 5-phospho-alpha-D-ribose 1-diphosphate [RHEA:10800]
